# Protein export - Lacticaseibacillus chiayiensis
KEGG pathway lchi03060
Organism: Lacticaseibacillus chiayiensis (Prokaryotes > Bacteria > Bacilli > Lacticaseibacillus)
Derived from the reference map by orthology, which does not show that the pathway is active here.
Class: Genetic Information Processing > Folding, sorting and degradation

Genes:
  KG086_04625: preprotein translocase subunit SecY [K03076]
  secY (KG086_11170): preprotein translocase subunit SecY [K03076]
  secE (KG086_10110): preprotein translocase subunit SecE [K03073]
  secG (KG086_04050): preprotein translocase subunit SecG [K03075]
  yajC (KG086_03100): preprotein translocase subunit YajC [K03210]
  yajC (KG086_12320): preprotein translocase subunit YajC [K03210]
  yidC (KG086_07380): membrane protein insertase YidC [K03217]
  yidC (KG086_13635): membrane protein insertase YidC [K03217]
  secA (KG086_03865): preprotein translocase subunit SecA [K03070; EC 7.4.2.8]
  KG086_04610: DEAD/DEAH box helicase [K03070; EC 7.4.2.8]
  ffh (KG086_07015): signal recognition particle protein [K03106; EC 3.6.5.4]
  ffs (KG086_09950): signal recognition particle sRNA small type [K01983]
  ftsY (KG086_07035): signal recognition particle-docking protein FtsY [K03110]
  lepB (KG086_01090): signal peptidase I [K03100; EC 3.4.21.89]
  KG086_06365: signal peptidase II [K03101; EC 3.4.23.36]
